Glutamate metabolism in Methylophilus methylotrophus DSM 46235 ATCC 53528
Subsystem of EMBL GEMs Methylophilus methylotrophus DSM 46235 ATCC 53528, a genome-scale metabolic model of Methylophilus methylotrophus DSM 46235 ATCC 53528. It holds 3 reactions and 5 genes.
The model file names no subsystems; reactions are grouped by the subsystem or pathway that their identifiers have in BiGG, VMH, KEGG or MetaCyc, so a group may be only a fragment of its pathway.

- ATP + L-Glutamate + Ammonium => ADP + L-Glutamine + H+ + Phosphate in the cytosol. Glutamine synthetase (EC 6.3.1.2), encoded by WP_018987289.1 or WP_026295545.1.
- L-Glutamine + H2O => L-Glutamate + Ammonium in the cytosol. Glutaminase (EC 6.3.5.5), encoded by WP_018985293.1.
- 2-Oxoglutarate + L-Glutamine + H+ + NADPH => 2 L-Glutamate + NADP+ in the cytosol. Glutamate synthase (NADPH) (EC 1.4.1.13), encoded by WP_018987561.1 and WP_018987562.1.